Fatty Acid Degradation in Porphyrobacter tepidarius DSM 10594
Subsystem of EMBL GEMs Porphyrobacter tepidarius DSM 10594, a genome-scale metabolic model of Porphyrobacter tepidarius DSM 10594. It holds 3 reactions and 6 genes.
The model file names no subsystems; reactions are grouped by the subsystem or pathway that their identifiers have in BiGG, VMH, KEGG or MetaCyc, so a group may be only a fragment of its pathway.

1. Acyl-CoA dehydrogenase (butanoyl-CoA) (ACOAD1), EC 1.3.99.2
   Crotonoyl-CoA + H+ + NADH => Butanoyl-CoA + NAD+  (cytosol)
   Genes: WP_086617568.1 or WP_086617612.1 or WP_086619315.1

2. Acyl-CoA dehydrogenase (hexanoyl-CoA) (ACOAD2), EC 1.3.1.44
   H+ + Trans-Hex-2-enoyl-CoA + NADH => Hexanoyl-CoA (n-C6:0CoA) + NAD+  (cytosol)
   Genes: WP_086617568.1 or WP_086617612.1

3. Fatty acid  CoA ligase  tetradecanoate (FACOAL140)
   ATP + CoA + Tetradecanoate (n-C14:0) => AMP + Diphosphate + Tetradecanoyl-CoA (n-C14:0CoA)  (cytosol)
   Genes: WP_086617754.1 or WP_086619514.1 or WP_086619843.1